Organism: Endocarpon pusillum Z07020. Proteins placed by automatic annotation (unreviewed entries).

Sub-pathway: N(2)-acetyl-L-ornithine from L-glutamate
Step 1 of 4: amino-acid N-acetyltransferase (EC 2.3.1.1). Genes: EPUS_01848 (U1HKN5)
  L-glutamate + acetyl-CoA = N-acetyl-L-glutamate + CoA + H(+) [RHEA:24292]
Step 1 of 4: amino-acid N-acetyltransferase (EC 2.3.1.1); glutamate N-acetyltransferase (EC 2.3.1.35). Genes: EPUS_00315 (U1GDJ8)
  L-glutamate + acetyl-CoA = N-acetyl-L-glutamate + CoA + H(+) [RHEA:24292]
  N(2)-acetyl-L-ornithine + L-glutamate = N-acetyl-L-glutamate + L-ornithine [RHEA:15349]

Not placed at a step:
Other members. Genes: EPUS_03759 (U1G9S3), EPUS_08034 (U1GCQ1), EPUS_04150 (U1GUZ8), EPUS_01574 (U1I1G1)

Pathway: L-arginine biosynthesis (amino-acid biosynthesis) in Endocarpon pusillum Z07020.
